Fatty acid biosynthesis - Phenylobacterium montanum
KEGG pathway caul00061
Organism: Phenylobacterium montanum (Prokaryotes > Bacteria > Alphaproteobacteria > Phenylobacterium)
The steps and any description are KEGG's general ones. This genome's genes are matched to them by orthology.
Class: Metabolism > Lipid metabolism

[Fatty acid biosynthesis, elongation (module M00083, complete in this genome)]
Step 1: Acetyl-[acyl-carrier protein] + Malonyl-[acyl-carrier protein] => Acetoacetyl-[acp]. Acetyl-[acyl-carrier protein] + Malonyl-[acyl-carrier protein] <=> Acetoacetyl-[acp] + CO2 + Acyl-carrier protein (R04355, EC 2.3.1.179, 2.3.1.41). Catalysed by 3-oxoacyl-[acyl-carrier-protein] synthase I: fabB (KCG34_15780); 3-oxoacyl-[acyl-carrier-protein] synthase II: fabF (KCG34_03700).
Step 2: Acetoacetyl-[acp] <=> (3R)-3-Hydroxybutanoyl-[acyl-carrier protein]. (3R)-3-Hydroxybutanoyl-[acyl-carrier protein] + NADP+ <=> Acetoacetyl-[acp] + NADPH + H+ (R04533, EC 1.1.1.100). Catalysed by 3-oxoacyl-[acyl-carrier protein] reductase: fabG (KCG34_03710), KCG34_10160, KCG34_10205, KCG34_10280, KCG34_11705, KCG34_13285, KCG34_13925, KCG34_16555, KCG34_20370, KCG34_24930.
Step 3: (3R)-3-Hydroxybutanoyl-[acyl-carrier protein] <=> But-2-enoyl-[acyl-carrier protein]. (3R)-3-Hydroxybutanoyl-[acyl-carrier protein] <=> But-2-enoyl-[acyl-carrier protein] + H2O (R04428, EC 4.2.1.59). Catalysed by 3-hydroxyacyl-[acyl-carrier protein] dehydratase / trans-2-decenoyl-[acyl-carrier protein] isomerase: fabA (KCG34_15785); 3-hydroxyacyl-[acyl-carrier-protein] dehydratase: fabZ (KCG34_01100).
Step 4: But-2-enoyl-[acyl-carrier protein] <=> Butyryl-[acp]. Butyryl-[acp] + NAD+ <=> But-2-enoyl-[acyl-carrier protein] + NADH + H+ (R04429, EC 1.3.1.9). Catalysed by enoyl-[acyl-carrier protein] reductase I: KCG34_15770; enoyl-[acyl-carrier protein] reductase II: KCG34_13280, KCG34_20695. Alternatively: Butyryl-[acp] + NADP+ <=> But-2-enoyl-[acyl-carrier protein] + NADPH + H+ (R04430, EC 1.3.1.10). Catalysed by enoyl-[acyl-carrier protein] reductase I: KCG34_15770.
Step 5: Butyryl-[acp] + Malonyl-[acyl-carrier protein] => 3-Oxohexanoyl-[acp]. Butyryl-[acp] + Malonyl-[acyl-carrier protein] <=> 3-Oxohexanoyl-[acp] + CO2 + Acyl-carrier protein (R04952, EC 2.3.1.179, 2.3.1.41). Catalysed by 3-oxoacyl-[acyl-carrier-protein] synthase I: fabB; 3-oxoacyl-[acyl-carrier-protein] synthase II: fabF.
Step 6: 3-Oxohexanoyl-[acp] <=> (3R)-3-Hydroxyhexanoyl-[acyl-carrier protein]. (3R)-3-Hydroxyhexanoyl-[acyl-carrier protein] + NADP+ <=> 3-Oxohexanoyl-[acp] + NADPH + H+ (R04953, EC 1.1.1.100). Catalysed by 3-oxoacyl-[acyl-carrier protein] reductase: fabG, KCG34_10160, KCG34_10205, KCG34_10280, KCG34_11705, KCG34_13285, KCG34_13925, KCG34_16555, KCG34_20370, KCG34_24930.
Step 7: (3R)-3-Hydroxyhexanoyl-[acyl-carrier protein] <=> trans-Hex-2-enoyl-[acp]. (3R)-3-Hydroxyhexanoyl-[acyl-carrier protein] <=> trans-Hex-2-enoyl-[acp] + H2O (R04954, EC 4.2.1.59). Catalysed by 3-hydroxyacyl-[acyl-carrier protein] dehydratase / trans-2-decenoyl-[acyl-carrier protein] isomerase: fabA; 3-hydroxyacyl-[acyl-carrier-protein] dehydratase: fabZ.
Step 8: trans-Hex-2-enoyl-[acp] <=> Hexanoyl-[acp]. Hexanoyl-[acp] + NAD+ <=> trans-Hex-2-enoyl-[acp] + NADH + H+ (R04955, EC 1.3.1.9). Catalysed by enoyl-[acyl-carrier protein] reductase I: KCG34_15770; enoyl-[acyl-carrier protein] reductase II: KCG34_13280, KCG34_20695. Alternatively: Hexanoyl-[acp] + NADP+ <=> trans-Hex-2-enoyl-[acp] + NADPH + H+ (R04956, EC 1.3.1.10). Catalysed by enoyl-[acyl-carrier protein] reductase I: KCG34_15770.
Step 9: Hexanoyl-[acp] + Malonyl-[acyl-carrier protein] => 3-Oxooctanoyl-[acp]. Hexanoyl-[acp] + Malonyl-[acyl-carrier protein] <=> 3-Oxooctanoyl-[acp] + CO2 + Acyl-carrier protein (R04957, EC 2.3.1.179, 2.3.1.41). Catalysed by 3-oxoacyl-[acyl-carrier-protein] synthase I: fabB; 3-oxoacyl-[acyl-carrier-protein] synthase II: fabF.
Step 10: 3-Oxooctanoyl-[acp] <=> (3R)-3-Hydroxyoctanoyl-[acyl-carrier protein]. (3R)-3-Hydroxyoctanoyl-[acyl-carrier protein] + NADP+ <=> 3-Oxooctanoyl-[acp] + NADPH + H+ (R04536, EC 1.1.1.100). Catalysed by 3-oxoacyl-[acyl-carrier protein] reductase: fabG, KCG34_10160, KCG34_10205, KCG34_10280, KCG34_11705, KCG34_13285, KCG34_13925, KCG34_16555, KCG34_20370, KCG34_24930.
Step 11: (3R)-3-Hydroxyoctanoyl-[acyl-carrier protein] <=> trans-Oct-2-enoyl-[acp]. (3R)-3-Hydroxyoctanoyl-[acyl-carrier protein] <=> trans-Oct-2-enoyl-[acp] + H2O (R04537, EC 4.2.1.59). Catalysed by 3-hydroxyacyl-[acyl-carrier protein] dehydratase / trans-2-decenoyl-[acyl-carrier protein] isomerase: fabA; 3-hydroxyacyl-[acyl-carrier-protein] dehydratase: fabZ.
Step 12: trans-Oct-2-enoyl-[acp] <=> Octanoyl-[acp]. Octanoyl-[acp] + NAD+ <=> trans-Oct-2-enoyl-[acp] + NADH + H+ (R04958, EC 1.3.1.9). Catalysed by enoyl-[acyl-carrier protein] reductase I: KCG34_15770; enoyl-[acyl-carrier protein] reductase II: KCG34_13280, KCG34_20695. Alternatively: Octanoyl-[acp] + NADP+ <=> trans-Oct-2-enoyl-[acp] + NADPH + H+ (R04959, EC 1.3.1.10). Catalysed by enoyl-[acyl-carrier protein] reductase I: KCG34_15770.
Step 13: Octanoyl-[acp] + Malonyl-[acyl-carrier protein] => 3-Oxodecanoyl-[acp]. Octanoyl-[acp] + Malonyl-[acyl-carrier protein] <=> 3-Oxodecanoyl-[acp] + CO2 + Acyl-carrier protein (R04960, EC 2.3.1.179, 2.3.1.41). Catalysed by 3-oxoacyl-[acyl-carrier-protein] synthase I: fabB; 3-oxoacyl-[acyl-carrier-protein] synthase II: fabF.
Step 14: 3-Oxodecanoyl-[acp] <=> (3R)-3-Hydroxydecanoyl-[acyl-carrier protein]. (3R)-3-Hydroxydecanoyl-[acyl-carrier protein] + NADP+ <=> 3-Oxodecanoyl-[acp] + NADPH (R04534, EC 1.1.1.100). Catalysed by 3-oxoacyl-[acyl-carrier protein] reductase: fabG, KCG34_10160, KCG34_10205, KCG34_10280, KCG34_11705, KCG34_13285, KCG34_13925, KCG34_16555, KCG34_20370, KCG34_24930.
Step 15: (3R)-3-Hydroxydecanoyl-[acyl-carrier protein] <=> trans-Dec-2-enoyl-[acp]. (3R)-3-Hydroxydecanoyl-[acyl-carrier protein] <=> trans-Dec-2-enoyl-[acp] + H2O (R04535, EC 4.2.1.59). Catalysed by 3-hydroxyacyl-[acyl-carrier protein] dehydratase / trans-2-decenoyl-[acyl-carrier protein] isomerase: fabA; 3-hydroxyacyl-[acyl-carrier-protein] dehydratase: fabZ.
Step 16: trans-Dec-2-enoyl-[acp] <=> Decanoyl-[acp]. Decanoyl-[acp] + NAD+ <=> trans-Dec-2-enoyl-[acp] + NADH + H+ (R04961, EC 1.3.1.9). Catalysed by enoyl-[acyl-carrier protein] reductase I: KCG34_15770; enoyl-[acyl-carrier protein] reductase II: KCG34_13280, KCG34_20695. Alternatively: Decanoyl-[acp] + NADP+ <=> trans-Dec-2-enoyl-[acp] + NADPH + H+ (R04962, EC 1.3.1.10). Catalysed by enoyl-[acyl-carrier protein] reductase I: KCG34_15770.
Step 17: Decanoyl-[acp] + Malonyl-[acyl-carrier protein] => 3-Oxododecanoyl-[acp]. Decanoyl-[acp] + Malonyl-[acyl-carrier protein] <=> 3-Oxododecanoyl-[acp] + CO2 + Acyl-carrier protein (R04963, EC 2.3.1.179, 2.3.1.41). Catalysed by 3-oxoacyl-[acyl-carrier-protein] synthase I: fabB; 3-oxoacyl-[acyl-carrier-protein] synthase II: fabF.
Step 18: 3-Oxododecanoyl-[acp] <=> (3R)-3-Hydroxydodecanoyl-[acyl-carrier protein]. (3R)-3-Hydroxydodecanoyl-[acyl-carrier protein] + NADP+ <=> 3-Oxododecanoyl-[acp] + NADPH + H+ (R04964, EC 1.1.1.100). Catalysed by 3-oxoacyl-[acyl-carrier protein] reductase: fabG, KCG34_10160, KCG34_10205, KCG34_10280, KCG34_11705, KCG34_13285, KCG34_13925, KCG34_16555, KCG34_20370, KCG34_24930.
Step 19: (3R)-3-Hydroxydodecanoyl-[acyl-carrier protein] <=> trans-Dodec-2-enoyl-[acp]. (3R)-3-Hydroxydodecanoyl-[acyl-carrier protein] <=> trans-Dodec-2-enoyl-[acp] + H2O (R04965, EC 4.2.1.59). Catalysed by 3-hydroxyacyl-[acyl-carrier protein] dehydratase / trans-2-decenoyl-[acyl-carrier protein] isomerase: fabA; 3-hydroxyacyl-[acyl-carrier-protein] dehydratase: fabZ.
Step 20: trans-Dodec-2-enoyl-[acp] <=> Dodecanoyl-[acyl-carrier protein]. Dodecanoyl-[acyl-carrier protein] + NAD+ <=> trans-Dodec-2-enoyl-[acp] + NADH + H+ (R04724, EC 1.3.1.9). Catalysed by enoyl-[acyl-carrier protein] reductase I: KCG34_15770; enoyl-[acyl-carrier protein] reductase II: KCG34_13280, KCG34_20695. Alternatively: Dodecanoyl-[acyl-carrier protein] + NADP+ <=> trans-Dodec-2-enoyl-[acp] + NADPH + H+ (R04725, EC 1.3.1.10). Catalysed by enoyl-[acyl-carrier protein] reductase I: KCG34_15770.
Step 21: Dodecanoyl-[acyl-carrier protein] + Malonyl-[acyl-carrier protein] => 3-Oxotetradecanoyl-[acp]. Dodecanoyl-[acyl-carrier protein] + Malonyl-[acyl-carrier protein] <=> 3-Oxotetradecanoyl-[acp] + CO2 + Acyl-carrier protein (R04726, EC 2.3.1.179, 2.3.1.41). Catalysed by 3-oxoacyl-[acyl-carrier-protein] synthase I: fabB; 3-oxoacyl-[acyl-carrier-protein] synthase II: fabF.
Step 22: 3-Oxotetradecanoyl-[acp] <=> (3R)-3-Hydroxytetradecanoyl-[acyl-carrier protein]. (3R)-3-Hydroxytetradecanoyl-[acyl-carrier protein] + NADP+ <=> 3-Oxotetradecanoyl-[acp] + NADPH + H+ (R04566, EC 1.1.1.100). Catalysed by 3-oxoacyl-[acyl-carrier protein] reductase: fabG, KCG34_10160, KCG34_10205, KCG34_10280, KCG34_11705, KCG34_13285, KCG34_13925, KCG34_16555, KCG34_20370, KCG34_24930.
Step 23: (3R)-3-Hydroxytetradecanoyl-[acyl-carrier protein] <=> trans-Tetradec-2-enoyl-[acp]. (3R)-3-Hydroxytetradecanoyl-[acyl-carrier protein] <=> trans-Tetradec-2-enoyl-[acp] + H2O (R04568, EC 4.2.1.59). Catalysed by 3-hydroxyacyl-[acyl-carrier protein] dehydratase / trans-2-decenoyl-[acyl-carrier protein] isomerase: fabA; 3-hydroxyacyl-[acyl-carrier-protein] dehydratase: fabZ.
Step 24: trans-Tetradec-2-enoyl-[acp] <=> Tetradecanoyl-[acp]. Tetradecanoyl-[acp] + NAD+ <=> trans-Tetradec-2-enoyl-[acp] + NADH + H+ (R04966, EC 1.3.1.9). Catalysed by enoyl-[acyl-carrier protein] reductase I: KCG34_15770; enoyl-[acyl-carrier protein] reductase II: KCG34_13280, KCG34_20695. Alternatively: Tetradecanoyl-[acp] + NADP+ <=> trans-Tetradec-2-enoyl-[acp] + NADPH + H+ (R04967, EC 1.3.1.10). Catalysed by enoyl-[acyl-carrier protein] reductase I: KCG34_15770.
Step 25: Tetradecanoyl-[acp] + Malonyl-[acyl-carrier protein] => 3-Oxohexadecanoyl-[acp]. Tetradecanoyl-[acp] + Malonyl-[acyl-carrier protein] <=> 3-Oxohexadecanoyl-[acp] + CO2 + Acyl-carrier protein (R04968, EC 2.3.1.179, 2.3.1.41). Catalysed by 3-oxoacyl-[acyl-carrier-protein] synthase I: fabB; 3-oxoacyl-[acyl-carrier-protein] synthase II: fabF.
Step 26: 3-Oxohexadecanoyl-[acp] <=> (3R)-3-Hydroxypalmitoyl-[acyl-carrier protein]. (3R)-3-Hydroxypalmitoyl-[acyl-carrier protein] + NADP+ <=> 3-Oxohexadecanoyl-[acp] + NADPH + H+ (R04543, EC 1.1.1.100). Catalysed by 3-oxoacyl-[acyl-carrier protein] reductase: fabG, KCG34_10160, KCG34_10205, KCG34_10280, KCG34_11705, KCG34_13285, KCG34_13925, KCG34_16555, KCG34_20370, KCG34_24930.
Step 27: (3R)-3-Hydroxypalmitoyl-[acyl-carrier protein] <=> trans-Hexadec-2-enoyl-[acp]. (3R)-3-Hydroxypalmitoyl-[acyl-carrier protein] <=> trans-Hexadec-2-enoyl-[acp] + H2O (R04544, EC 4.2.1.59). Catalysed by 3-hydroxyacyl-[acyl-carrier protein] dehydratase / trans-2-decenoyl-[acyl-carrier protein] isomerase: fabA; 3-hydroxyacyl-[acyl-carrier-protein] dehydratase: fabZ.
Step 28: trans-Hexadec-2-enoyl-[acp] <=> Hexadecanoyl-[acp]. Hexadecanoyl-[acp] + NAD+ <=> trans-Hexadec-2-enoyl-[acp] + NADH + H+ (R04969, EC 1.3.1.9). Catalysed by enoyl-[acyl-carrier protein] reductase I: KCG34_15770; enoyl-[acyl-carrier protein] reductase II: KCG34_13280, KCG34_20695. Alternatively: Hexadecanoyl-[acp] + NADP+ <=> trans-Hexadec-2-enoyl-[acp] + NADPH + H+ (R04970, EC 1.3.1.10). Catalysed by enoyl-[acyl-carrier protein] reductase I: KCG34_15770.

[Fatty acid biosynthesis, initiation (module M00082, complete in this genome)]
Step 1: Acetyl-CoA <=> Malonyl-CoA. ATP + Acetyl-CoA + HCO3- <=> ADP + Orthophosphate + Malonyl-CoA (R00742, EC 6.4.1.2). Catalysed by acetyl-CoA carboxylase, biotin carboxylase subunit: accC (KCG34_24400); acetyl-CoA carboxylase carboxyl transferase subunit alpha: KCG34_19295; acetyl-CoA carboxylase carboxyl transferase subunit beta: KCG34_18690; acetyl-CoA carboxylase biotin carboxyl carrier protein: KCG34_24405.
Step 2: Malonyl-CoA => Malonyl-[acyl-carrier protein]. Malonyl-CoA + Acyl-carrier protein <=> CoA + Malonyl-[acyl-carrier protein] (R01626, EC 2.3.1.39). Catalysed by [acyl-carrier-protein] S-malonyltransferase: fabD (KCG34_03715).
Step 3: From the substrate of step 1: Acetyl-CoA => Acetyl-[acyl-carrier protein]. Reaction R01624. No gene is listed for this step.
Step 4: Acetyl-[acyl-carrier protein] + Malonyl-[acyl-carrier protein] => Acetoacetyl-[acp]. Reaction R04355 (fabB, fabF), as in step 1 of module M00083.
  Alternative to steps 3-4: Acetyl-CoA + Malonyl-[acyl-carrier protein] => Acetoacetyl-[acp]. Acetyl-CoA + Malonyl-[acyl-carrier protein] <=> Acetoacetyl-[acp] + CoA + CO2 (R10707, EC 2.3.1.180). Catalysed by 3-oxoacyl-[acyl-carrier-protein] synthase III: KCG34_03540, KCG34_23325.

[Further reactions]
  Hexadecanoic acid => Palmitoyl-CoA. ATP + Hexadecanoic acid + CoA <=> AMP + Palmitoyl-CoA + Diphosphate (R01280, EC 6.2.1.3). Catalysed by long-chain-fatty-acid---CoA ligase: KCG34_00055, KCG34_08165.
  Acyl-[acyl-carrier protein] + Malonyl-[acyl-carrier protein] => 3-Oxoacyl-[acyl-carrier protein]. Acyl-[acyl-carrier protein] + Malonyl-[acyl-carrier protein] <=> 3-Oxoacyl-[acyl-carrier protein] + CO2 + Acyl-carrier protein (R02768, EC 2.3.1.179, 2.3.1.41). Catalysed by 3-oxoacyl-[acyl-carrier-protein] synthase I: fabB; 3-oxoacyl-[acyl-carrier-protein] synthase II: fabF.
  3-Oxoacyl-[acyl-carrier protein] <=> (3R)-3-Hydroxyacyl-[acyl-carrier protein]. (3R)-3-Hydroxyacyl-[acyl-carrier protein] + NADP+ <=> 3-Oxoacyl-[acyl-carrier protein] + NADPH + H+ (R02767, EC 1.1.1.100). Catalysed by 3-oxoacyl-[acyl-carrier protein] reductase: fabG, KCG34_10160, KCG34_10205, KCG34_10280, KCG34_11705, KCG34_13285, KCG34_13925, KCG34_16555, KCG34_20370, KCG34_24930.
  (3R)-3-Hydroxyacyl-[acyl-carrier protein] <=> trans-2,3-Dehydroacyl-[acyl-carrier protein]. (3R)-3-Hydroxyacyl-[acyl-carrier protein] <=> trans-2,3-Dehydroacyl-[acyl-carrier protein] + H2O (R10208, EC 4.2.1.59). Catalysed by 3-hydroxyacyl-[acyl-carrier protein] dehydratase / trans-2-decenoyl-[acyl-carrier protein] isomerase: fabA; 3-hydroxyacyl-[acyl-carrier-protein] dehydratase: fabZ.
  trans-2,3-Dehydroacyl-[acyl-carrier protein] <=> Acyl-[acyl-carrier protein]. Acyl-[acyl-carrier protein] + NAD+ <=> trans-2,3-Dehydroacyl-[acyl-carrier protein] + NADH + H+ (R01403, EC 1.3.1.9). Catalysed by enoyl-[acyl-carrier protein] reductase I: KCG34_15770; enoyl-[acyl-carrier protein] reductase II: KCG34_13280, KCG34_20695.
  trans-2,3-Dehydroacyl-[acyl-carrier protein] <=> Acyl-[acyl-carrier protein]. Acyl-[acyl-carrier protein] + NADP+ <=> trans-2,3-Dehydroacyl-[acyl-carrier protein] + NADPH + H+ (R01404, EC 1.3.1.10). Catalysed by enoyl-[acyl-carrier protein] reductase I: KCG34_15770.
  Hexadecanoyl-[acp] + Malonyl-[acyl-carrier protein] => 3-Oxostearoyl-[acp]. Hexadecanoyl-[acp] + Malonyl-[acyl-carrier protein] <=> 3-Oxostearoyl-[acp] + Acyl-carrier protein + CO2 (R07762, EC 2.3.1.179, 2.3.1.41). Catalysed by 3-oxoacyl-[acyl-carrier-protein] synthase I: fabB; 3-oxoacyl-[acyl-carrier-protein] synthase II: fabF.
  3-Oxostearoyl-[acp] <=> (3R)-3-Hydroxyoctadecanoyl-[acyl-carrier protein]. 3-Oxostearoyl-[acp] + NADPH + H+ <=> (3R)-3-Hydroxyoctadecanoyl-[acyl-carrier protein] + NADP+ (R07763, EC 1.1.1.100). Catalysed by 3-oxoacyl-[acyl-carrier protein] reductase: fabG, KCG34_10160, KCG34_10205, KCG34_10280, KCG34_11705, KCG34_13285, KCG34_13925, KCG34_16555, KCG34_20370, KCG34_24930.
  (3R)-3-Hydroxyoctadecanoyl-[acyl-carrier protein] <=> (2E)-Octadecenoyl-[acp]. (3R)-3-Hydroxyoctadecanoyl-[acyl-carrier protein] <=> (2E)-Octadecenoyl-[acp] + H2O (R07764, EC 2.3.1.-, 4.2.1.-). Catalysed by 3-hydroxyacyl-[acyl-carrier-protein] dehydratase: fabZ.
  (2E)-Octadecenoyl-[acp] <=> Octadecanoyl-[acyl-carrier protein]. (2E)-Octadecenoyl-[acp] + NADH + H+ <=> Octadecanoyl-[acyl-carrier protein] + NAD+ (R07765, EC 1.3.1.9). Catalysed by enoyl-[acyl-carrier protein] reductase I: KCG34_15770; enoyl-[acyl-carrier protein] reductase II: KCG34_13280, KCG34_20695.
  trans-Dec-2-enoyl-[acp] <=> cis-Dec-3-enoyl-[acp] (R07639, EC 5.3.3.14). Catalysed by 3-hydroxyacyl-[acyl-carrier protein] dehydratase / trans-2-decenoyl-[acyl-carrier protein] isomerase: fabA.
  Long-chain fatty acid => Long-chain acyl-CoA. ATP + Long-chain fatty acid + CoA <=> AMP + Diphosphate + Long-chain acyl-CoA (R00390, EC 6.2.1.3). Catalysed by long-chain-fatty-acid---CoA ligase: KCG34_00055, KCG34_08165.

[Other genes on the map]
  KCG34_02485: acyl carrier protein [K02078]
  KCG34_03705: acyl carrier protein [K02078]

[Modules complete in this genome]
  beta-Oxidation, acyl-CoA synthesis (M00086)
  Fatty acid biosynthesis, initiation (M00082)
  Fatty acid biosynthesis, elongation (M00083)
